Folate transport and metabolism - Gloeocapsa sp. PCC 7428
KEGG pathway glp04981
Organism: Gloeocapsa sp. PCC 7428 (Prokaryotes > Bacteria > Cyanobacteriota > Gloeocapsa)
Derived from the reference map by orthology, which does not show that the pathway is active here.
Class: Organismal Systems > Digestive system

[Genes]
* Glo7428_2944: 5-formyltetrahydrofolate cyclo-ligase [K01934; EC 6.3.3.2]
* Glo7428_2937: serine hydroxymethyltransferase [K00600; EC 2.1.2.1]
* Glo7428_1616: thymidylate synthase [K00560; EC 2.1.1.45]
* Glo7428_2798: methionine synthase (B12-dependent) [K00548; EC 2.1.1.13]
